TRNA-queuosine biosynthesis in Lacticaseibacillus paracasei ATCC 334

Class: tRNA modification. Proteins placed by automatic annotation (unreviewed entries).

Member: tRNA-guanosine(34) preQ1 transglycosylase (EC 2.4.2.29). Genes: tgt (LSEI_0771, Q03B15)
  7-aminomethyl-7-carbaguanine + guanosine(34) in tRNA = 7-aminomethyl-7-carbaguanosine(34) in tRNA + guanine [RHEA:24104]
Member: S-adenosylmethionine:tRNA ribosyltransferase-isomerase (EC 2.4.99.17). Genes: queA (LSEI_0770, Q03B16)
  7-aminomethyl-7-carbaguanosine(34) in tRNA + S-adenosyl-L-methionine = epoxyqueuosine(34) in tRNA + adenine + L-methionine + 2 H(+) [RHEA:32155]
